# Human cytomegalovirus infection - Mus caroli (Ryukyu mouse)
KEGG pathway mcal05163
Organism: Mus caroli (Ryukyu mouse) (Eukaryotes > Animals > Mammals > Rodents)
Projected from a reference pathway through KEGG orthologs, so not all of it need apply to this organism.
Class: Human Diseases > Infectious disease: viral

Human cytomegalovirus (HCMV) is an enveloped, double-stranded DNA virus that is a member of beta-herpesvirus family. HCMV is best known for causing significant morbidity and mortality in immunocompromised populations. As with other herpesviruses, HCMV gB and gH/gL envelope glycoproteins are essential for virus entry. HCMV gB could activate the PDGFRA, and induce activation of the oncogenic PI3-K/AKT pathway. Though it is unlikely that HCMV by itself can act as an oncogenic factor, HCMV may have an oncomodulatory role, to catalyze an oncogenic process that has already been initiated. US28, one of the four HCMV-encoded vGPCRs (US27, US28, UL33 and UL78), also has a specific role in the oncomodulatory properties. In addition, HCMV has developed numerous mechanisms for manipulating the host immune system. The virally encoded US2, US3, US6 and US11 gene products all interfere with major histocompatibility complex (MHC) class I antigen presentation. HCMV encodes several immediate early (IE) antiapoptotic proteins (IE1, IE2, vMIA and vICA). These proteins might avoid immune clearance of infected tumor cells by cytotoxic lymphocytes and NK cells.

[Interactions and regulation (reference wiring, genes placed by orthology)]
- Pdgfra activates Pik3ca group (Pik3ca, Pik3cd, Pik3cb, Pik3r3, Pik3r2, Pik3r1) and Grb2.
- Grb2 activates Sos2/Sos1.
- Sos2/Sos1 activates Hras/Kras/Nras.
- Hras/Kras/Nras activates Raf1.
- Raf1 activates Map2k1/Map2k2 by phosphorylation.
- Map2k1/Map2k2 activates Mapk3/Mapk1 by phosphorylation.
- Mapk3/Mapk1 activates Elk1 and Sp1.
- Pik3ca group activates Phosphatidylinositol-3,4,5-trisphosphate.
- Phosphatidylinositol-3,4,5-trisphosphate activates Akt3/Akt2/Akt1.
- Akt3/Akt2/Akt1 activates Ikbkg/Chuk/Ikbkb by phosphorylation.
- Akt3/Akt2/Akt1 inhibits the complex of Tsc2 + Tsc1.
- The complex of Tsc2 + Tsc1 inhibits Rheb.
- Rheb activates Mtor.
- Mtor inhibits Eif4ebp1/110305658 [EIF4EBP1] by phosphorylation.
- Mtor activates Rps6kb2/Rps6kb1 by phosphorylation.
- Ikbkg/Chuk/Ikbkb indirectly activates Nfkb1/Rela.
- Egfr activates Grb2.
- Egfr indirectly activates Pik3ca group.
- Tnf activates Tnfrsf1a.
- Tnfrsf1a activates the complex of Ripk1 + Tradd + Traf5 + Traf2.
- The complex of Ripk1 + Tradd + Traf5 + Traf2 activates Chuk/Ikbkb/Ikbkg.
- Chuk/Ikbkb/Ikbkg phosphorylates Nfkbia.
- Nfkbia dissociates from Nfkb1/Rela.
- Nfkb1/Rela induces expression of 110305192 [CCL2]/110305913 [CCL2], Ccl5 and Il6.
- The complex of Itgav + Itgb3 activates Src.
- Src activates Rac1/Rac2/Rac3.
- Rac1/Rac2/Rac3 inhibits Rhoa/110292411 [RHOA].
- Cgas activates Cyclic GMP-AMP.
- Cyclic GMP-AMP activates Sting1.
- Sting1 activates Tbk1.
- Tbk1 activates Irf3 by phosphorylation.
- Irf3 induces expression of 110288626 [IFNA] group (110288626 [IFNA], 110288627 [IFNA], 110288628 [IFNA], 110292605 [IFNA], 110292939 [IFNA], 110292945 [IFNA], 110292969 [IFNA], 110292975 [IFNA], 110292981 [IFNA], 110293011 [IFNA], 110293017 [IFNA], 110293025 [IFNA], 110293074 [IFNA]) and Ifnb1.
- Il1b activates Il1r1.
- Il1r1 indirectly activates Chuk/Ikbkb/Ikbkg.
- Gnb1 group (Gnb1, Gnb2, Gnb3, Gnb4, Gnb5, Gng2, Gng3, Gng4, Gng5, Gng7, Gng8, Gng10, Gng11, Gng12, Gng14, Gng13, Gngt1, Gngt2) activates Pik3ca group.
- Akt3/Akt2/Akt1 activates Chuk/Ikbkb/Ikbkg by phosphorylation.
- Gna11/110285306 [GNAQ] activates Plcb3 group (Plcb3, Plcb2, Plcb4, Plcb1).
- Plcb3 group activates D-myo-Inositol 1,4,5-trisphosphate and Diacylglycerol.
- D-myo-Inositol 1,4,5-trisphosphate activates Itpr1/Itpr2/Itpr3.
- Calcium cation activates Calm3 group (Calm3, Calml4, Calm1, Calml3, Calm2, 110286582 [CALM], 110286675 [CALM], 110294847 [CALM], 110308601 [CALM]).
- Calm3 group binds Ppp3ca group (Ppp3ca, Ppp3cb, Ppp3cc, Ppp3r2, Ppp3r1).
- Ppp3ca group activates Nfatc1 group (Nfatc1, Nfatc2, Nfatc3, Nfatc4) by dephosphorylation.
- Nfatc1 group induces expression of 110288090 [PTGS2] group (110288090 [PTGS2], 110288092 [PTGS2], 110288093 [PTGS2], 110292340 [PTGS2]).
- 110288090 [PTGS2] group indirectly activates Prostaglandin E2.
- Prostaglandin E2 activates Ptger1 group (Ptger1, Ptger2, Ptger3, Ptger4).
- Ptger1 group activates Gnas/110308334 [GNAS], Gnai3 group (Gnai3, Gnai1, Gnai2, Gnao1) and Gnb1 group.
- Pik3ca group indirectly activates Akt3/Akt2/Akt1.
- Akt3/Akt2/Akt1 inhibits Gsk3b.
- Gsk3b inhibits Ctnnb1.
- Ctnnb1 induces expression of Ccnd1 and Myc.
- Gnai3 group inhibits Adcy1 group (Adcy1, Adcy2, Adcy3, Adcy4, Adcy5, Adcy6, Adcy7, Adcy8, Adcy9).
- Adcy1 group indirectly activates Prkacb/Prkaca.
- Prkacb/Prkaca indirectly activates Ctnnb1.
- Gnas/110308334 [GNAS] activates Adcy1 group.
- Gna12/Gna13 activates Arhgef1 group (Arhgef1, Arhgef11, Arhgef12, Akap13).
- Arhgef1 group activates Rhoa/110292411 [RHOA].
- Rhoa/110292411 [RHOA] activates Rock1/Rock2.
- Rock1/Rock2 activates Ctnnb1.
- Il6 activates Il6r.
- Il6r activates Jak1.
- Jak1 activates Stat3.
- Stat3 induces expression of Ccnd1, 110288090 [PTGS2] group and Vegfa.
- Gnb1 group activates Plcb3 group.
- Gnb1 group indirectly activates Rhoa/110292411 [RHOA].
- Rhoa/110292411 [RHOA] indirectly activates Map2k6.
- Map2k6 activates Mapk12 group (Mapk12, Mapk11, Mapk14, Mapk13).
- Mapk12 group indirectly activates Creb1 group (Creb1, Atf2, Atf4, Creb3l1, Creb3l4, Creb3, Creb3l2, Creb3l3, Creb5, Atf6b).
- Cxcl12 activates Cxcr4.
- Cxcr4 activates Gnb1 group.
- Prkacb/Prkaca activates Creb1 group.
- Calcium cation activates Prkca/Prkcb/Prkcg.
- Prkca/Prkcb/Prkcg indirectly activates Ptk2b.
- Ptk2b activates the complex of Ptk2 + Crk/Crkl + Bcar1 + Pxn.
- Il10ra/Il10rb activates Jak1.
- The complex of Tap1/Tap2 + Tapbp binds the complex of Pdia3 + Calr/110292958 [CALR].
- The complex of Pdia3 + Calr/110292958 [CALR] binds 110283629 [MHC1] group (110283629 [MHC1], 110283630 [MHC1], 110283690 [MHC1], 110283724 [MHC1], 110283726 [MHC1], 110283727 [MHC1], 110283728 [MHC1], 110283729 [MHC1], 110283730 [MHC1], 110283877 [MHC1], 110287620 [MHC1], 110287649 [MHC1], 110287664 [MHC1], 110287975 [MHC1], 110288427 [MHC1], 110288489 [MHC1], 110288539 [MHC1], 110288607 [MHC1], 110288635 [MHC1], 110288692 [MHC1], 110288817 [MHC1], 110289160 [MHC1], 110312198 [MHC1], 110312199 [MHC1], 110312200 [MHC1], 110312202 [MHC1], 110312220 [MHC1], 110312221 [MHC1], 110312222 [MHC1], 110312399 [MHC1], 110312424 [MHC1], 110312557 [MHC1]).
- 110283629 [MHC1] group binds B2m.
- 110293174 [CDKN2A] inhibits Mdm2.
- Mdm2 inhibits Tp53.
- Tp53 induces expression of Cdkn1a.
- Cdkn1a inhibits the complex of Cdk4/Cdk6 + Ccnd1.
- The complex of Cdk4/Cdk6 + Ccnd1 phosphorylates Rb1.
- Rb1 dissociates from E2f1/E2f2/E2f3.
- Ccl5 activates Ccr3 group (Ccr3, 110302114 [CCR1], 110302544 [CCR1], 110302023 [CCR5]).
- 110293174 [CDKN2A] inhibits the complex of Cdk4/Cdk6 + Ccnd1.
- Tnfrsf1a binds Tradd.
- Tradd activates Fadd.
- Fadd activates Casp8.
- Casp8 activates Casp3.
- Faslg activates Fas.
- Fas activates Fadd.
- Bax activates Cycs/110303728 [CYC]/110309371 [CYC].
- Cycs/110303728 [CYC]/110309371 [CYC] activates Casp9.
- Casp9 activates Casp3.
- Bak1 activates Cycs/110303728 [CYC]/110309371 [CYC].

[Genes]
- Pik3ca (110290798): phosphatidylinositol 4,5-bisphosphate 3-kinase catalytic subunit alpha isoform [K00922; EC 2.7.1.153]
- Pik3cd (110292183): phosphatidylinositol 4,5-bisphosphate 3-kinase catalytic subunit delta isoform isoform X1 [K00922; EC 2.7.1.153]
- Pik3cb (110301355): phosphatidylinositol 4,5-bisphosphate 3-kinase catalytic subunit beta isoform [K00922; EC 2.7.1.153]
- Cdk4 (110303132): cyclin-dependent kinase 4 isoform X1 [K02089; EC 2.7.11.22]
- Cdk6 (110294345): cyclin-dependent kinase 6 [K02091; EC 2.7.11.22]
- Ctnnb1 (110301052): catenin beta-1 [K02105]
- Bax (110297919): apoptosis regulator BAX isoform X1 [K02159]
- 110286582: calmodulin [K02183]
- 110286675: calmodulin-alpha-like [K02183]
- 110294847: calmodulin-like [K02183]
- Calm3 (110297869): calmodulin-3 [K02183]
- Calml4 (110302040): calmodulin-like protein 4 isoform X2 [K02183]
- Calm1 (110306434): calmodulin-1 [K02183]
- Calml3 (110308577): calmodulin-like protein 3 [K02183]
- 110308601: calmodulin-4 [K02183]
- Calm2 (110312637): calmodulin-2 [K02183]
- Casp3 (110299851): caspase-3 [K02187; EC 3.4.22.56]
- Fadd (110298222): FAS-associated death domain protein [K02373]
- Nfkb1 (110291231): nuclear factor NF-kappa-B p105 subunit isoform X1 [K02580]
- Pik3r3 (110292624): phosphatidylinositol 3-kinase regulatory subunit gamma [K02649]
- Pik3r2 (110299855): phosphatidylinositol 3-kinase regulatory subunit beta isoform X1 [K02649]
- Pik3r1 (110308009): phosphatidylinositol 3-kinase regulatory subunit alpha isoform X1 [K02649]
- Prkca (110304357): protein kinase C alpha type [K02677; EC 2.7.11.13]
- Hras (110297313): GTPase HRas isoform X2 [K02833]
- Ripk1 (110307946): receptor-interacting serine/threonine-protein kinase 1 [K02861; EC 2.7.11.1]
- Gsk3b (110311365): glycogen synthase kinase-3 beta isoform X2 [K03083; EC 2.7.11.26]
- Sos2 (110306968): son of sevenless homolog 2 isoform X1 [K03099]
- Sos1 (110312423): son of sevenless homolog 1 [K03099]
- Tnf (110284110): tumor necrosis factor [K03156]
- Tnfrsf1a (110296205): tumor necrosis factor receptor superfamily member 1A [K03158]
- Tradd (110300541): tumor necrosis factor receptor type 1-associated DEATH domain protein [K03171]
- Traf2 (110289986): TNF receptor-associated factor 2 isoform X1 [K03173; EC 2.3.2.27]
- 110302114: C-C chemokine receptor type 1 [K04176]
- 110302544: C-C chemokine receptor 1-like protein 1 [K04176]
- Ccr3 (110302271): C-C chemokine receptor type 3 [K04178]
- 110302023: C-C chemokine receptor type 5 [K04180]
- Cxcr4 (110299256): C-X-C chemokine receptor type 4 isoform X1 [K04189]
- Ptger1 (110299710): prostaglandin E2 receptor EP1 subtype [K04258]
- Ptger2 (110309863): prostaglandin E2 receptor EP2 subtype [K04259]
- Ptger3 (110291650): prostaglandin E2 receptor EP3 subtype isoform X1 [K04260]
- Ptger4 (110310940): prostaglandin E receptor 4 [K04261]
- Prkacb (110290795): cAMP-dependent protein kinase catalytic subunit beta isoform X2 [K04345; EC 2.7.11.11]
- Prkaca (110300173): cAMP-dependent protein kinase catalytic subunit alpha isoform X1 [K04345; EC 2.7.11.11]
- Gna12 (110295092): guanine nucleotide-binding protein subunit alpha-12 [K04346]
- Gng12 (110296551): guanine nucleotide-binding protein G(I)/G(S)/G(O) subunit gamma-12 [K04347]
- Gng14 (110300627): putative guanine nucleotide-binding protein G(I)/G(S)/G(O) subunit gamma-14 [K04347]
- Ppp3ca (110290686): serine/threonine-protein phosphatase 2B catalytic subunit alpha isoform isoform X2 [K04348; EC 3.1.3.16]
- Ppp3cb (110309045): serine/threonine-protein phosphatase 2B catalytic subunit beta isoform isoform X1 [K04348; EC 3.1.3.16]
- Ppp3cc (110309273): serine/threonine-protein phosphatase 2B catalytic subunit gamma isoform isoform X1 [K04348; EC 3.1.3.16]
- Egfr (110304228): epidermal growth factor receptor isoform X1 [K04361; EC 2.7.10.1]
- Pdgfra (110295292): platelet-derived growth factor receptor alpha [K04363; EC 2.7.10.1]
- Grb2 (110304772): growth factor receptor-bound protein 2 isoform X1 [K04364]
- Raf1 (110296919): RAF proto-oncogene serine/threonine-protein kinase isoform X1 [K04366; EC 2.7.11.1]
- Map2k1 (110301502): dual specificity mitogen-activated protein kinase kinase 1 [K04368; EC 2.7.12.2]
- Map2k2 (110303196): dual specificity mitogen-activated protein kinase kinase 2 isoform X1 [K04369; EC 2.7.12.2]
- Mapk3 (110297836): mitogen-activated protein kinase 3 [K04371; EC 2.7.11.24]
- Mapk1 (110311382): mitogen-activated protein kinase 1 [K04371; EC 2.7.11.24]
- Atf4 (110310868): cyclic AMP-dependent transcription factor ATF-4 [K04374]
- Elk1 (110286681): ETS domain-containing protein Elk-1 [K04375]
- Myc (110310583): myc proto-oncogene protein [K04377]
- Il1r1 (110293878): interleukin-1 receptor type 1 isoform X2 [K04386]
- Faslg (110300709): tumor necrosis factor ligand superfamily member 6 isoform X1 [K04389]
- Fas (110285655): tumor necrosis factor receptor superfamily member 6 isoform X1 [K04390]
- Rac1 (110293965): ras-related C3 botulinum toxin substrate 1 [K04392]
- Casp8 (110291975): caspase-8 [K04398; EC 3.4.22.61]
- Casp9 (110293440): caspase-9 [K04399; EC 3.4.22.62]
- Map2k6 (110304684): dual specificity mitogen-activated protein kinase kinase 6 isoform X1 [K04433; EC 2.7.12.2]
- Crk (110305233): adapter molecule crk isoform X1 [K04438]
- Crkl (110311596): crk-like protein [K04438]
- Mapk12 (110310902): mitogen-activated protein kinase 12 [K04441; EC 2.7.11.24]
- Mapk11 (110310903): mitogen-activated protein kinase 11 isoform X2 [K04441; EC 2.7.11.24]
- Mapk14 (110312437): mitogen-activated protein kinase 14 isoform X1 [K04441; EC 2.7.11.24]
- Mapk13 (110312562): mitogen-activated protein kinase 13 [K04441; EC 2.7.11.24]
- Nfatc1 (110284760): nuclear factor of activated T-cells, cytoplasmic 1 isoform X2 [K04446]
- Atf2 (110286367): cyclic AMP-dependent transcription factor ATF-2 isoform X1 [K04450]
- Tp53 (110305297): cellular tumor antigen p53 isoform X1 [K04451]
- Akt3 (110294471): RAC-gamma serine/threonine-protein kinase isoform X1 [K04456; EC 2.7.11.1]
- Akt2 (110297609): RAC-beta serine/threonine-protein kinase [K04456; EC 2.7.11.1]
- Akt1 (110307022): RAC-alpha serine/threonine-protein kinase isoform X1 [K04456; EC 2.7.11.1]
- Chuk (110285285): inhibitor of nuclear factor kappa-B kinase subunit alpha isoform X1 [K04467; EC 2.7.11.10]
- Ccnd1 (110298189): G1/S-specific cyclin-D1 isoform X1 [K04503]
- 110292411: transforming protein RhoA [K04513]
- Rhoa (110302438): transforming protein RhoA [K04513]
- Rock1 (110284478): rho-associated protein kinase 1 isoform X1 [K04514; EC 2.7.11.39]
- Il1b (110290100): interleukin-1 beta [K04519]
- Gnao1 (110299754): guanine nucleotide-binding protein G(o) subunit alpha isoform X1 [K04534]
- Gnb1 (110292306): guanine nucleotide-binding protein G(I)/G(S)/G(T) subunit beta-1 [K04536]
- Gnb2 (110294718): guanine nucleotide-binding protein G(I)/G(S)/G(T) subunit beta-2 [K04537]
- Gnb4 (110290992): guanine nucleotide-binding protein subunit beta-4 isoform X1 [K04538]
- Gnb5 (110301552): guanine nucleotide-binding protein subunit beta-5 [K04539]
- Gng3 (110285794): guanine nucleotide-binding protein G(I)/G(S)/G(O) subunit gamma-3 [K04540]
- Gng4 (110308267): guanine nucleotide-binding protein G(I)/G(S)/G(O) subunit gamma-4 [K04541]
- Gng5 (110291468): guanine nucleotide-binding protein G(I)/G(S)/G(O) subunit gamma-5 [K04542]
- Gng7 (110303682): guanine nucleotide-binding protein G(I)/G(S)/G(O) subunit gamma-7 [K04543]
- Gng8 (110299246): guanine nucleotide-binding protein G(I)/G(S)/G(O) subunit gamma-8 [K04544]
- Gng10 (110292758): guanine nucleotide-binding protein G(I)/G(S)/G(O) subunit gamma-10 [K04545]
- Gng11 (110296688): guanine nucleotide-binding protein G(I)/G(S)/G(O) subunit gamma-11 [K04546]
- Gng13 (110283696): guanine nucleotide-binding protein G(I)/G(S)/G(O) subunit gamma-13 [K04547]
- Gngt1 (110296864): guanine nucleotide-binding protein G(T) subunit gamma-T1 [K04548]
- Gngt2 (110305185): guanine nucleotide-binding protein G(I)/G(S)/G(O) subunit gamma-T2 [K04549]
- Gnai3 (110290775): guanine nucleotide-binding protein G(k) subunit alpha [K04630]
- Gnai1 (110294623): guanine nucleotide-binding protein G(i) subunit alpha-1 [K04630]
- Gnai2 (110301809): guanine nucleotide-binding protein G(i) subunit alpha-2 [K04630]
- Gnas (110308282): guanine nucleotide-binding protein G(s) subunit alpha isoforms XLas isoform X1 [K04632]
- 110308334: neuroendocrine secretory protein 55 [K04632]
- 110285306: guanine nucleotide-binding protein G(q) subunit alpha isoform X1 [K04634]
- Gna11 (110303103): guanine nucleotide-binding protein subunit alpha-11 [K04635]
- Gna13 (110304818): guanine nucleotide-binding protein subunit alpha-13 isoform X1 [K04639]
- Sp1 (110310111): transcription factor Sp1 [K04684]
- Rps6kb2 (110285417): ribosomal protein S6 kinase beta-2 isoform X1 [K04688; EC 2.7.11.1]
- Rps6kb1 (110304919): ribosomal protein S6 kinase beta-1 isoform X1 [K04688; EC 2.7.11.1]
- Stat3 (110306201): signal transducer and activator of transcription 3 isoform X1 [K04692]
- Nfkbia (110306864): NF-kappa-B inhibitor alpha [K04734]
- Rela (110285703): transcription factor p65 [K04735]
- Itpr1 (110296867): inositol 1,4,5-trisphosphate receptor type 1 isoform X1 [K04958]
- Itpr2 (110295833): inositol 1,4,5-trisphosphate receptor type 2 [K04959]
- Itpr3 (110312193): inositol 1,4,5-trisphosphate receptor type 3 [K04960]
- Cxcr2 (110305112): C-X-C chemokine receptor type 2 [K05050]
- Il6r (110291421): interleukin-6 receptor subunit alpha isoform X1 [K05055]
- Il10ra (110301830): interleukin-10 receptor subunit alpha [K05134]
- Il10rb (110311631): interleukin-10 receptor subunit beta isoform X1 [K05135]
- Il6 (110295330): interleukin-6 [K05405]
- 110305707: C-C motif chemokine 3 [K05408]
- Tbk1 (110303265): serine/threonine-protein kinase TBK1 [K05410; EC 2.7.11.10]
- Irf3 (110298322): interferon regulatory factor 3 [K05411]
- 110288626: interferon alpha [K05414]
- 110288627: interferon alpha [K05414]
- 110288628: interferon alpha [K05414]
- 110292605: interferon alpha [K05414]
- 110292939: interferon alpha [K05414]
- 110292945: interferon alpha [K05414]
- 110292969: interferon alpha [K05414]
- 110292975: interferon alpha [K05414]
- 110292981: interferon alpha [K05414]
- 110293011: interferon alpha [K05414]
- 110293017: interferon alpha [K05414]
- 110293025: interferon alpha [K05414]
- 110293074: interferon alpha [K05414]
- Ifnb1 (110293791): interferon beta [K05415]
- Vegfa (110284402): vascular endothelial growth factor A isoform X1 [K05448]
- Cx3cl1 (110300504): fractalkine [K05508]
- Tap1 (110312383): antigen peptide transporter 1 [K05653; EC 7.4.2.14]
- Tap2 (110312451): antigen peptide transporter 2 [K05654; EC 7.4.2.14]
- Src (110310031): proto-oncogene tyrosine-protein kinase Src isoform X1 [K05704; EC 2.7.10.2]
- Ptk2 (110310271): focal adhesion kinase 1 isoform X6 [K05725; EC 2.7.10.2]
- Bcar1 (110299902): breast cancer anti-estrogen resistance protein 1 isoform X2 [K05726]
- Pxn (110293855): paxillin isoform X1 [K05760]
- Plcb3 (110285320): 1-phosphatidylinositol 4,5-bisphosphate phosphodiesterase beta-3 isoform X1 [K05858; EC 3.1.4.11]
- Plcb2 (110286326): 1-phosphatidylinositol 4,5-bisphosphate phosphodiesterase beta-2 [K05858; EC 3.1.4.11]
- Plcb4 (110290514): 1-phosphatidylinositol 4,5-bisphosphate phosphodiesterase beta-4 isoform X1 [K05858; EC 3.1.4.11]
- Plcb1 (110308867): 1-phosphatidylinositol 4,5-bisphosphate phosphodiesterase beta-1 isoform X2 [K05858; EC 3.1.4.11]
- Creb1 (110285614): cyclic AMP-responsive element-binding protein 1 isoform X2 [K05870]
- Ptk2b (110308944): protein-tyrosine kinase 2-beta isoform X1 [K05871; EC 2.7.10.2]
- Ppp3r2 (110293037): calcineurin subunit B type 2 [K06268]
- Ppp3r1 (110304839): calcineurin subunit B type 1 [K06268]
- Itgav (110311058): integrin alpha-V isoform X1 [K06487]
- Itgb3 (110305072): integrin beta-3 [K06493]
- Rb1 (110309179): retinoblastoma-associated protein [K06618]
- E2f3 (110308034): transcription factor E2F3 isoform X1 [K06620]
- 110293174: cyclin-dependent kinase inhibitor 2A [K06621]
- Cdkn1a (110283679): cyclin-dependent kinase inhibitor 1 [K06625]
- Mdm2 (110303712): E3 ubiquitin-protein ligase Mdm2 [K06643; EC 2.3.2.27]
- 110283629: H-2 class I histocompatibility antigen, TLA(B) alpha chain isoform X1 [K06751]
- 110283630: H-2 class I histocompatibility antigen, D-K alpha chain-like isoform X1 [K06751]
- 110283690: class I histocompatibility antigen, Non-RT1.A alpha-1 chain-like isoform X3 [K06751]
- 110283724: H-2 class I histocompatibility antigen, Q7 alpha chain-like [K06751]
- 110283726: HLA class I histocompatibility antigen, A-25 alpha chain-like isoform X1 [K06751]
- 110283727: HLA class I histocompatibility antigen, A-24 alpha chain-like isoform X1 [K06751]
- 110283728: HLA class I histocompatibility antigen, B-15 alpha chain-like isoform X1 [K06751]
- 110283729: HLA class I histocompatibility antigen, A-25 alpha chain-like isoform X1 [K06751]
- 110283730: HLA class I histocompatibility antigen, A-24 alpha chain-like isoform X1 [K06751]
- 110283877: H-2 class I histocompatibility antigen, Q10 alpha chain-like [K06751]
- 110287620: H-2 class I histocompatibility antigen, D-B alpha chain isoform X1 [K06751]
- 110287649: H-2 class I histocompatibility antigen, D-K alpha chain-like [K06751]
- 110287664: HLA class I histocompatibility antigen, A-25 alpha chain-like isoform X1 [K06751]
- 110287975: class I histocompatibility antigen, Gogo-A*0501 alpha chain-like isoform X1 [K06751]
- 110288427: LOW QUALITY PROTEIN: H-2 class I histocompatibility antigen, K-B alpha chain-like [K06751]
- 110288489: H-2 class I histocompatibility antigen, D-K alpha chain-like [K06751]
- 110288539: LOW QUALITY PROTEIN: H-2 class I histocompatibility antigen, Q10 alpha chain-like [K06751]
- 110288607: HLA class I histocompatibility antigen, A-32 alpha chain-like [K06751]
- 110288635: H-2 class I histocompatibility antigen, Q7 alpha chain-like isoform X1 [K06751]
- 110288692: H-2 class I histocompatibility antigen, Q7 alpha chain-like [K06751]
- 110288817: HLA class I histocompatibility antigen, A-25 alpha chain-like isoform X1 [K06751]
- 110289160: H-2 class I histocompatibility antigen, K-K alpha chain-like [K06751]
- 110312198: H-2 class I histocompatibility antigen, L-D alpha chain-like isoform X4 [K06751]
- 110312199: H-2 class I histocompatibility antigen, D-B alpha chain-like isoform X1 [K06751]
- 110312200: H-2 class I histocompatibility antigen, D-37 alpha chain [K06751]
- 110312202: H-2 class I histocompatibility antigen, alpha chain-like isoform X1 [K06751]
- 110312220: H-2 class I histocompatibility antigen, Q10 alpha chain-like [K06751]
- 110312221: LOW QUALITY PROTEIN: H-2 class I histocompatibility antigen, Q10 alpha chain-like [K06751]
- 110312222: H-2 class I histocompatibility antigen, TLA(B) alpha chain-like [K06751]
- 110312399: H-2 class I histocompatibility antigen, Q9 alpha chain-like [K06751]
- 110312424: H-2 class I histocompatibility antigen, D-B alpha chain-like isoform X2 [K06751]
- 110312557: H-2 class I histocompatibility antigen, Q10 alpha chain-like isoform X1 [K06751]
- Mtor (110292680): serine/threonine-protein kinase mTOR [K07203; EC 2.7.11.1]
- Eif4ebp1 (110300284): eukaryotic translation initiation factor 4E-binding protein 1 [K07205]
- 110305658: eukaryotic translation initiation factor 4E binding protein 1 [K07205]
- Tsc1 (110312162): hamartin isoform X2 [K07206]
- Tsc2 (110284338): tuberin isoform X1 [K07207]
- Rheb (110294321): GTP-binding protein Rheb [K07208]
- Ikbkb (110300158): inhibitor of nuclear factor kappa-B kinase subunit beta [K07209; EC 2.7.11.10]
- Ikbkg (110287188): NF-kappa-B essential modulator isoform X4 [K07210]
- Arhgef12 (110301221): rho guanine nucleotide exchange factor 12 isoform X2 [K07532]
- Gnb3 (110295995): guanine nucleotide-binding protein G(I)/G(S)/G(T) subunit beta-3 [K07825]
- Gng2 (110309306): guanine nucleotide-binding protein G(I)/G(S)/G(O) subunit gamma-2 [K07826]
- Kras (110296194): GTPase KRas isoform X1 [K07827]
- Nras (110290873): GTPase NRas [K07828]
- Rac2 (110310226): ras-related C3 botulinum toxin substrate 2 [K07860]
- Rac3 (110305163): ras-related C3 botulinum toxin substrate 3 isoform X1 [K07861]
- Adcy1 (110305998): adenylate cyclase type 1 [K08041; EC 4.6.1.1]
- Adcy2 (110307661): adenylate cyclase type 2 [K08042; EC 4.6.1.1]
- Adcy3 (110306494): adenylate cyclase type 3 isoform X2 [K08043; EC 4.6.1.1]
- Adcy4 (110309267): adenylate cyclase type 4 [K08044; EC 4.6.1.1]
- Adcy5 (110311373): adenylate cyclase type 5 [K08045; EC 4.6.1.1]
- Adcy6 (110310126): adenylate cyclase type 6 isoform X5 [K08046; EC 4.6.1.1]
- Adcy7 (110299719): adenylate cyclase type 7 isoform X1 [K08047; EC 4.6.1.1]
- Adcy8 (110310371): adenylate cyclase type 8 isoform X1 [K08048; EC 4.6.1.1]
- Adcy9 (110311555): adenylate cyclase type 9 isoform X2 [K08049; EC 4.6.1.1]
- B2m (110310704): beta-2-microglobulin [K08055]
- Pdia3 (110308106): protein disulfide-isomerase A3 [K08056; EC 5.3.4.1]
- 110292958: calreticulin-like isoform X1 [K08057]
- Calr (110299733): calreticulin [K08057]
- Tapbp (110283843): TAP binding protein (tapasin) [K08058]
- Cycs (110296815): cytochrome c [K08738]
- 110303728: cytochrome c [K08738]
- 110309371: cytochrome c [K08738]
- Creb5 (110296203): cyclic AMP-responsive element-binding protein 5 isoform X1 [K09047]
- Creb3l1 (110289497): cyclic AMP-responsive element-binding protein 3-like protein 1 isoform X2 [K09048]
- Creb3l4 (110291408): cyclic AMP-responsive element-binding protein 3-like protein 4 [K09048]
- Creb3 (110292754): cyclic AMP-responsive element-binding protein 3 [K09048]
- Creb3l2 (110296066): cyclic AMP-responsive element-binding protein 3-like protein 2 isoform X1 [K09048]
- Creb3l3 (110303337): cyclic AMP-responsive element-binding protein 3-like protein 3 [K09048]
- Atf6b (110312537): cyclic AMP-dependent transcription factor ATF-6 beta [K09049]
- E2f2 (110293508): transcription factor E2F2 isoform X1 [K09389]
- Traf5 (110296886): TNF receptor-associated factor 5 [K09849]
- Cxcl12 (110296032): stromal cell-derived factor 1 isoform X2 [K10031]
- Jak1 (110292243): tyrosine-protein kinase JAK1 [K11217; EC 2.7.10.2]
- 110288090: prostaglandin-endoperoxide synthase 2 [K11987; EC 1.14.99.1]
- 110288092: prostaglandin-endoperoxide synthase 2 [K11987; EC 1.14.99.1]
- 110288093: prostaglandin-endoperoxide synthase 2 [K11987; EC 1.14.99.1]
- 110292340: prostaglandin-endoperoxide synthase 2 [K11987; EC 1.14.99.1]
- Arhgef1 (110297443): rho guanine nucleotide exchange factor 1 isoform X3 [K12330]
- Arhgef11 (110290678): rho guanine nucleotide exchange factor 11 isoform X1 [K12331]
- Ccl5 (110305824): C-C motif chemokine 5 [K12499]
- Sting1 (110284821): stimulator of interferon genes protein [K12654]
- 110305759: C-C motif chemokine 4 [K12964]
- Bak1 (110283660): bcl-2 homologous antagonist/killer [K14021]
- 110305192: C-C motif chemokine 2 [K14624]
- 110305913: C-C motif chemokine 12 [K14624]
- Akap13 (110297292): A-kinase anchor protein 13 isoform X1 [K16529]
- Nfatc2 (110308382): nuclear factor of activated T-cells, cytoplasmic 2 isoform X1 [K17332]
- Nfatc3 (110299723): nuclear factor of activated T-cells, cytoplasmic 3 isoform X1 [K17333]
- Nfatc4 (110309052): nuclear factor of activated T-cells, cytoplasmic 4 isoform X1 [K17334]
- Rock2 (110306686): rho-associated protein kinase 2 isoform X2 [K17388; EC 2.7.11.39]
- E2f1 (110289983): transcription factor E2F1 [K17454]
- Cgas (110302572): cyclic GMP-AMP synthase [K17834; EC 2.7.7.86]
- Prkcb (110297826): protein kinase C beta type isoform X1 [K19662; EC 2.7.11.13]
- Prkcg (110297763): protein kinase C gamma type [K19663; EC 2.7.11.13]
- Tapbpl (110295800): tapasin-related protein [K28445]
